Organism: Selaginella moellendorffii
Source: MapMan bin assignment (PLAZA 5.0)

Genes assigned to this bin (1):
- SMO118G0541

MapMan bin: Coenzyme metabolism > phylloquinone biosynthesis > 1,4-dihydroxy-2-naphthoyl-CoA synthase (MenB/DHNS)
Identifier: 7.14.5
Parent bin: Coenzyme metabolism > phylloquinone biosynthesis
